Menaquinone biosynthesis in Sphingomonas gellani

Class: Quinol/quinone metabolism. Proteins placed by automatic annotation (unreviewed entries).

Sub-pathway: menaquinol from 1,4-dihydroxy-2-naphthoate
Step 2 of 2: demethylmenaquinone methyltransferase (EC 2.1.1.163); 2-methoxy-6-polyprenyl-1,4-benzoquinol methylase (EC 2.1.1.201). Genes: ubiE (SAMN05192583_0025, A0A1H7XZP2)
  a 2-demethylmenaquinol + S-adenosyl-L-methionine = a menaquinol + S-adenosyl-L-homocysteine + H(+) [RHEA:42640]
  a 2-methoxy-6-(all-trans-polyprenyl)benzene-1,4-diol + S-adenosyl-L-methionine = a 5-methoxy-2-methyl-3-(all-trans-polyprenyl)benzene-1,4-diol + S-adenosyl-L-homocysteine + H(+) [RHEA:28286]
